# Multi-process regulation > phosphatidylinositol and inositol phosphate system > biosynthesis > lyso-phosphatidylinositol acyltransferase (LPIAT)

Organism: Solanum lycopersicum
Source: MapMan bin assignment (MapMan store resource 539)

Genes assigned to this bin (1):
- LOC101254534 (uncharacterized LOC101254534)

Identifier: 27.6.1.2
Parent bin: Multi-process regulation > phosphatidylinositol and inositol phosphate system > biosynthesis
